GMP biosynthesis in Sphaerisporangium album

Class: Purine metabolism. Proteins placed by automatic annotation (unreviewed entries).

Sub-pathway: GMP from XMP (L-Gln route)
Step 1 of 1: GMP synthase (glutamine-hydrolyzing) (EC 6.3.5.2). Genes: guaA (DQ384_32960, A0A367F3L8)
  XMP + L-glutamine + ATP + H2O = GMP + L-glutamate + AMP + diphosphate + 2 H(+) [RHEA:11680]
